farnesylcysteine salvage pathway

Organism: Tarenaya hassleriana
Source: SpiderflowerCyc enzyme list, placed on PMN pathways by enzyme name (computationally predicted pathway/genome database)

Identifier: PWY-6577
Synonyms: farnesylcysteine detoxification pathway; (E,E)-farnesyl diphosphate biosynthesis II; all trans-farnesyl diphosphate biosynthesis II; farnesylcysteine from farnesylated protein salvage pathway
Pathway class: All-Trans-Farnesyl-PP-Biosynthesis; Detoxification
Evidence in the reference record: computational

Summary (from the reference record of this pathway):
Protein prenylation is an important regulatory modification that can often affect the ability of proteins to interact with membranes or other proteins. Through a series of successive reactions, prenylated proteins typically end up with a C-terminal cysteine residue bearing a farnesylcysteine or geranylgeranylcysteine methyl ester. Therefore, during the process of prenylated protein degradation, S-(2E,6E)-farnesyl-L-cysteine or all-trans-geranylgeranylcysteine are typically released [PMID 17425716, 19969520]. The pathway depicted here shows a way that these isoprenylcysteine compounds can be recycled for further use in the cell while preventing the accumulation of potentially dangerous substances. For instance, free S-(2E,6E)-farnesyl-L-cysteine can cause problems for cells by acting as a competitive inhibitor of regulatory isoprenylcysteine methyltransferases (ICMTs) that modify prenylated proteins [PMID 19969520]. And, 2-trans,-6-trans-farnesol can be toxic at high levels [PMID 10938345]. Meanwhile, (2E,6E)-farnesyl diphosphate is an important compound used for protein prenylation, sterol biosynthesis, and sesquiterpene biosynthesis [PMID 10557276]. Although this pathway has been hypothesized to occur in Arabidopsis thaliana col and other important enzymatic activities associated with the pathway have been detected in Nicotiana tabacum and Ipomoea batatas, there is no direct evidence for all of the enzymes present in the pathway in any one species. It is also unclear what other species this pathway is likely to exist in. Given the widespread occurence of prenylated proteins and biosynthetic pathways that utilize (2E,6E)-farnesyl diphosphate in the plant kingdom, numerous plant species may use this pathway. However, there are alternative mechanisms for metabolizing S-(2E,6E)-farnesyl-L-cysteine and farnesylcysteine methyl esters that depend on the activity of flavin-dependent monooxygenases or cysteine Β-lyases shown to exist in pigs and rats [PMID 8199308, 2318851] which may also exist in some plants. Yeast also certainly generate farnesylated proteins [PMID 1917931], but the fate of S-(2E,6E)-farnesyl-L-cysteine and farnesylcysteine methyl esters in fungi is unknown. Currently, there is no evidence for the existence of this pathway in prokaryotes. Interestingly, blocks in early steps in this pathway can affect biological processes that depend on protein prenylation. For instance, abscisic acid (ABA)-mediated signaling in Arabidopsis thaliana col involves the targeted methylation of the farnesylcysteine residue on prenylated proteins via isoprenylcysteine methyltransferases (ICMTs). Normal ABA signaling is disrupted when mutants with lowered farnesylcysteine lyase activity have elevated levels of free S-(2E,6E)-farnesyl-L-cysteine that acts as a competitive inhibitor of ICMTs [PMID 17425716, 19969520].

Reaction steps:
1. S-(2E,6E)-farnesyl-L-cysteine + dioxygen + H2O => (2E,6E)-farnesal + L-cysteine + hydrogen peroxide (EC 1.8.3.6; RXN-11623)
   no enzyme is linked to this step in the database
2. (2E,6E)-farnesal + NADPH + H+ => (2E,6E)-farnesol + NADP+ (EC 1.1.1.216; FARNESOL-DEHYDROGENASE-RXN)
   no enzyme is linked to this step in the database
3. CTP + (2E,6E)-farnesol => CDP + (2E,6E)-farnesyl phosphate + H+ (EC 2.7.1.216; RXN-11625)
   enzyme: farnesol kinase, encoded by LOC104799389, LOC104825414, LOC104799865
4. (2E,6E)-farnesyl phosphate + CTP => (2E,6E)-farnesyl diphosphate + CDP (EC 2.7.4.32; RXN-11626)
   no enzyme is linked to this step in the database

Genes (3): LOC104799389, LOC104825414, LOC104799865
